Regulon: Tp57577_TGAC_v2_gene18848 targets
Species: Trifolium pratense
Database: PlantRegMap
Method: promoter motif matches that lie in conserved elements or pass the FunTFBS conservation filter

Targets with a functional binding site (FunTFBS) (13):
Tp57577_TGAC_v2_gene13455, Tp57577_TGAC_v2_gene34982, Tp57577_TGAC_v2_gene35968, Tp57577_TGAC_v2_gene14179, Tp57577_TGAC_v2_gene34977, Tp57577_TGAC_v2_gene15136, Tp57577_TGAC_v2_gene37118, Tp57577_TGAC_v2_gene19479, Tp57577_TGAC_v2_gene25941, Tp57577_TGAC_v2_gene14177, Tp57577_TGAC_v2_gene13823, Tp57577_TGAC_v2_gene21946, Tp57577_TGAC_v2_gene13810

Targets with a motif in a conserved element (49):
Tp57577_TGAC_v2_gene37086, Tp57577_TGAC_v2_gene1311, Tp57577_TGAC_v2_gene24388, Tp57577_TGAC_v2_gene15174, Tp57577_TGAC_v2_gene11996, Tp57577_TGAC_v2_gene35680, Tp57577_TGAC_v2_gene39018, Tp57577_TGAC_v2_gene26264, Tp57577_TGAC_v2_gene6836, Tp57577_TGAC_v2_gene37598, Tp57577_TGAC_v2_gene9448, Tp57577_TGAC_v2_gene32830, Tp57577_TGAC_v2_gene2077, Tp57577_TGAC_v2_gene28914, Tp57577_TGAC_v2_gene18843, Tp57577_TGAC_v2_gene16294, Tp57577_TGAC_v2_gene1094, Tp57577_TGAC_v2_gene19216, Tp57577_TGAC_v2_gene19525, Tp57577_TGAC_v2_gene33356, Tp57577_TGAC_v2_gene35911, Tp57577_TGAC_v2_gene9529, Tp57577_TGAC_v2_gene36744, Tp57577_TGAC_v2_gene13806, Tp57577_TGAC_v2_gene13079,
Tp57577_TGAC_v2_gene5540, Tp57577_TGAC_v2_gene8381, Tp57577_TGAC_v2_gene16483, Tp57577_TGAC_v2_gene38429, Tp57577_TGAC_v2_gene22856, Tp57577_TGAC_v2_gene22345, Tp57577_TGAC_v2_gene32258, Tp57577_TGAC_v2_gene24218, Tp57577_TGAC_v2_gene13101, Tp57577_TGAC_v2_gene11343, Tp57577_TGAC_v2_gene18015, Tp57577_TGAC_v2_gene28217, Tp57577_TGAC_v2_gene32735, Tp57577_TGAC_v2_gene14247, Tp57577_TGAC_v2_gene18704, Tp57577_TGAC_v2_gene17736, Tp57577_TGAC_v2_gene18020, Tp57577_TGAC_v2_gene39186, Tp57577_TGAC_v2_gene39019, Tp57577_TGAC_v2_gene38361, Tp57577_TGAC_v2_gene21457, Tp57577_TGAC_v2_gene19547, Tp57577_TGAC_v2_gene21128, Tp57577_TGAC_v2_gene40234
